Pathway: Base excision repair - Collimonas pratensis
KEGG pathway cpra03410
Organism: Collimonas pratensis (Prokaryotes > Bacteria > Betaproteobacteria > Collimonas)
Genes are placed on KEGG's reference pathway by orthology. The organism may not use every step.
Class: Genetic Information Processing > Replication and repair

Base excision repair (BER) is the predominant DNA damage repair pathway for the processing of small base lesions, derived from oxidation and alkylation damages. BER is normally defined as DNA repair initiated by lesion-specific DNA glycosylases and completed by either of the two sub-pathways: short-patch BER where only one nucleotide is replaced and long-patch BER where 2-13 nucleotides are replaced. Each sub-pathway of BER relies on the formation of protein complexes that assemble at the site of the DNA lesion and facilitate repair in a coordinated fashion. This process of complex formation appears to provide an increase in specificity and efficiency to the BER pathway, thereby facilitating the maintenance of genome integrity by preventing the accumulation of highly toxic repair intermediates.

Genes:
- CPter91_1380: putative uracil DNA glycosylase [K03648; EC 3.2.2.27]
- mutY (CPter91_0728): A/G-specific adenine glycosylase [K03575; EC 3.2.2.31]
- mutM (CPter91_0726): formamidopyrimidine-DNA glycosylase [K10563; EC 3.2.2.23, 4.2.99.18]
- CPter91_1234: hhH-GPD superbase excision DNA repair family protein [K01247; EC 3.2.2.21]
- CPter91_3049: hhH-GPD superbase excision DNA repair family protein [K01247; EC 3.2.2.21]
- CPter91_5426: alkA N-terminal domain protein [K13529; EC 3.2.2.21]
- CPter91_5235: methyladenine glycosylase family protein [K01246; EC 3.2.2.20]
- CPter91_3162: uracil-DNA glycosylase, 4 family protein [K21929; EC 3.2.2.27]
- xth (CPter91_4347): exodeoxyribonuclease III [K01142; EC 3.1.11.2]
- xth (CPter91_5129): exodeoxyribonuclease III [K01142; EC 3.1.11.2]
- polA (CPter91_0845): DNA polymerase I [K02335; EC 2.7.7.7]
- recJ (CPter91_1399): single-stranded-DNA-specific exonuclease RecJ [K07462; EC 3.1.-.-]
- ligA (CPter91_3737): DNA ligase, NAD-dependent [K01972; EC 6.5.1.2]
